Pathway: Pertussis - Melaminivora suipulveris
KEGG pathway mela05133
Organism: Melaminivora suipulveris (Prokaryotes > Bacteria > Betaproteobacteria > Melaminivora)
Projected from a reference pathway through KEGG orthologs, so not all of it need apply to this organism.
Class: Human Diseases > Infectious disease: bacterial

Pertussis, also known as whooping cough, is an acute respiratory infectious disease caused by a bacteria called Bordetella Pertussis. The characteristic symptoms are paroxysmal cough, inspiratory wheezing and post-tussive vomiting. Following the inhalation of respiratory secretions from an infected individual, bacteria enter the upper respiratory tract and adhere to epithelial cells. Several adhesion factors have been implicated: the filamentous hemagglutinin (FHA), fimbriae, and pertactin (Prn). Pertussis toxin (Ptx) and adenylate cyclase toxin (ACT) have been identified so far as major protein toxins of B. pertussis. PTX is a hexameric AB5-type exotoxin. Catalytic A subunit catalyzes the ADP-ribosylation of the Gi subunits of the heterotrimeric G protein, then inhibits multiple downstream pathways. ACT is able to penetrate the cytoplasmic membrane of host cells and becomes activated through the cleavage and the binding of calmodulin (CaM). Activated ACT converts ATP to cyclic AMP and subverts cellular signaling pathways.

Genes
- C6568_00970: transporter [K12340]
